Organism: Manihot esculenta
Source: CassavaCyc enzyme list, placed on PMN pathways by enzyme name (computationally predicted pathway/genome database)

Reaction steps:
1. 2 geranylgeranyl diphosphate => prephytoene diphosphate + diphosphate (EC 2.5.1.32)
   no enzyme is linked to this step in the database
2. prephytoene diphosphate => 15-cis-phytoene + diphosphate (EC 2.5.1.32)
   no enzyme is linked to this step in the database
3. 15-cis-phytoene + a plastoquinone => 15,9'-di-cis-phytofluene + a plastoquinol
   enzyme: 15-cis phytoene desaturase, encoded by Manes.05G193700, Manes.16G135300
4. 15,9'-di-cis-phytofluene + a plastoquinone => 9,15,9'-tri-cis-ζ-carotene + a plastoquinol
   enzyme: 15-cis phytoene desaturase, encoded by Manes.05G193700, Manes.16G135300
5. 9,15,9'-tri-cis-ζ-carotene <=> 9,9'-di-cis-ζ-carotene (EC 5.2.1.12; spontaneous)
   enzyme: zeta-carotene isomerase, encoded by Manes.01G001200
6. 9,9'-di-cis-ζ-carotene + an electron-transfer quinone => 7,9,9'-cis-neurosporene + an electron-transfer quinol
   no enzyme is linked to this step in the database
7. 7,9,9'-cis-neurosporene + an electron-transfer quinone => prolycopene + an electron-transfer quinol
   no enzyme is linked to this step in the database
8. prolycopene => all-trans-lycopene (EC 5.2.1.13)
   enzyme: prolycopene isomerase, encoded by Manes.07G025600, Manes.08G037100
9. all-trans-lycopene => γ-carotene (EC 5.5.1.19)
10. γ-carotene => β-carotene (EC 5.5.1.19)
11. β-carotene + dioxygen + 2 reduced ferredoxin [iron-sulfur] cluster + 2 H+ => β-cryptoxanthin + H2O + 2 oxidized ferredoxin [iron-sulfur] cluster (EC 1.14.99.-)
   enzyme: Beta-carotene 3-hydroxylase, encoded by Manes.02G018300, Manes.06G152200, Manes.14G022700
12. β-cryptoxanthin + dioxygen + 2 reduced ferredoxin [iron-sulfur] cluster + 2 H+ => zeaxanthin + H2O + 2 oxidized ferredoxin [iron-sulfur] cluster (EC 1.14.99.-)
   no enzyme is linked to this step in the database
13. H+ + antheraxanthin + L-ascorbate => zeaxanthin + dehydroascorbate + H2O (EC 1.10.99.3)
   enzyme: Violaxanthin de-epoxidase, encoded by Manes.12G144300, Manes.09G144600
   follows step 14
14. zeaxanthin + 2 reduced ferredoxin [iron-sulfur] cluster + 2 H+ + dioxygen => antheraxanthin + 2 oxidized ferredoxin [iron-sulfur] cluster + H2O (EC 1.14.13.90)
   enzyme: Zeaxanthin epoxidase, encoded by Manes.10G150700, Manes.06G038651, Manes.13G124100, Manes.09G111800
15. H+ + violaxanthin + L-ascorbate => antheraxanthin + dehydroascorbate + H2O (EC 1.10.99.3)
   enzyme: Violaxanthin de-epoxidase, encoded by Manes.12G144300, Manes.09G144600
   follows step 16
16. antheraxanthin + 2 reduced ferredoxin [iron-sulfur] cluster + 2 H+ + dioxygen => violaxanthin + 2 oxidized ferredoxin [iron-sulfur] cluster + H2O (EC 1.14.13.90)
   no enzyme is linked to this step in the database
   follows step 14
17. all-trans-lycopene => δ-carotene (EC 5.5.1.18)
18. δ-carotene => α-carotene (EC 5.5.1.19)
19. H+ + α-carotene + NADPH + dioxygen => zeinoxanthin + NADP+ + H2O (EC 1.14.99)
20. zeinoxanthin + a reduced [NADPH-hemoprotein reductase] + dioxygen => lutein + an oxidized [NADPH-hemoprotein reductase] + H2O (EC 1.14.14.158)

Genes (14): Manes.05G193700, Manes.16G135300, Manes.01G001200, Manes.07G025600, Manes.08G037100, Manes.02G018300, Manes.06G152200, Manes.14G022700, Manes.12G144300, Manes.09G144600, Manes.10G150700, Manes.06G038651, Manes.13G124100, Manes.09G111800

Pathway name: superpathway of carotenoid biosynthesis in plants

Identifier: CAROTENOID-PWY
Pathway class: Carotenoid Biosynthesis
Sub-pathways: violaxanthin, antheraxanthin and zeaxanthin interconversion; trans-lycopene biosynthesis II (oxygenic phototrophs and green sulfur bacteria); zeaxanthin biosynthesis
Linked pathways: geranylgeranyl diphosphate -> geranylgeranyl diphosphate biosynthesis; δ-carotene -> lactucaxanthin biosynthesis; trans-neoxanthin -> abscisic acid biosynthesis
Evidence in the reference record: computational

Summary (from the reference record of this pathway):
General information: Carotenoids with cyclic ends are integral constituents of plants, algae and cyanobacteria photosynthetic reaction centers. Animals, including humans, cannot synthesize carotenoids, although they are an essential source of retinoids and vitamin A. These isoprenoids pigments are lipid-soluble and are involved in a variety of functions including: protection against photooxidative stress through energy-dissipation of excess light absorbed by the antenna pigments; light-harvest for photosynthesis; the prominent lutein, as well as zeaxanthin, are involved in the reduction of cataract and macular degeneration; others are exploited as coloring agents in flowers and fruits to attract pollinators (and in industry as food colorant) and agents of seed dispersal; finally they are precursors for the plant growth hormone abscisic acid and vitamin A (for a succinct review of the applications of carotenoids, see [PMID 15012246]). Carotenoids are C40 isoprenoids which consist of eight isoprene units and can be divided in two major groups: carotene and xanthophylls. Carotenes are linear or cyclized hydrocarbons such as lycopene, α-carotene and β-carotene. Xanthophylls are oxygenated derivatives (epoxy, keto or hydroxyl groups) of carotenes; for example: lutein, zeaxanthin. The carotenoid composition varies from species to species; the concentration and composition of xanthophylls are affected by light intensity and the accumulation of specific carotenoids in fruit and flower chromoplasts is a highly, developmentally regulated process [PMID 12232210, 8485401]. Important carotenoids variations are observed during fruit ripening (for review, see [PMID 10205893]). Higher plant chloroplasts typically accumulate lutein, β-carotene, violaxanthin and neoxanthin in the thylakoid membrane-bound photosystems [PMID 1885603]. β-Carotene is generally found in the reaction center where it plays a critical photoprotective role by quenching triplet chlorophyll and singlet oxygen, and can undergo rapid degradation during photooxidation. Adjacent to the reaction centers, in the core complex proteins, β-carotene and lutein can be found [PMID 1885603, 8444169]. Finally, the surrounding antenna complexes contain xanthophylls (lutein, violaxanthin and neoxanthin) [PMID 1885603, 8444169]. In the chromoplasts of ripening fruits and flower petals, and in the chloroplasts of senescing leaves, the carotenoids are found in membranes or in oil bodies or other structures within the stroma. This pathway: The carotenoid pigments are synthesized in the plastids of plants where it is derived from the pathways of isoprenoid biosynthesis (for review, see [PMID 15012246]). More specifically, the first committed step of carotenoid biosynthesis is that of the formation of phytoene from geranylgeranyl diphosphate, obtained from the superpathway of geranylgeranyl diphosphate biosynthesis II (via MEP). This conversion is in fact a two-step reaction catalyzed by the enzyme phytoene synthase. Phytoene then undergoes a series of four desaturation reactions leading to the formation of all-trans-lycopene via all-trans phytofluene, all-trans-ζ-carotene, all-trans neurosporene. Although the desaturation steps use all-trans compounds in bacteria, plants accumulate small amounts of cis-carotenes indicative of additional cis-to-trans isomerization steps (see note below). An important branch-point in the biosynthesis of carotenoids lies in the cyclization of the linear, pink all-trans-lycopene into carotenes with all-β-, all-ε- or mixed β and ε rings. Carotenoids with two ε rings are, however, rarely observed in plants and algae, and, when detected, are usually found in trace amounts; lettuce is a rare example of plants known to accumulate substantial amounts of bicyclic ε ring carotenoids (see lactucaxanthin biosynthesis). The cyclization reaction are catalyzed by lycopene β- or ε-cyclases. These cyclases all share an amino acid sequence signature that is conserved in those enzymes and binds dinucleotides such as FAD and NADP [PMID 8837512], but otherwise share little resemblance. The formation of α-carotene from lycopene is likely to proceed by the addition of a β-ring to δ-carotene. The alternative route (addition of an ε-ring to γ-carotene) appears unlikely as the ε-cyclase does not seem to be able to add a second ε ring to the monocyclic δ-carotene [PMID 8837512]. Finally, the carotenes are oxygenated in various ways (hydroxylation, epoxydation, de-epoxidation) to form xanthophylls which comprise most of the carotenoid pigments in the thylakoid membrane of plants. Hydroxylations play an important role in the oxygenation of carotenes and are catalyzed by hydroxylases acting specifically onto β or ε rings. It has been postulated that the regulation of ε-cyclase, possibly through control of gene expression, determines xanthophylls composition in leaves and other plant tissues, since its products (δ-carotene) is destined to the α-carotene branch [PMID 10205893]. In photosynthetic tissues, carotenoids generally occur as their stable trans configuration. For neoxanthin, however, it would appear that the 9'-cis isomer: 9'-cis-neoxanthin, is favored in photosynthetic tissues, while trans-neoxanthin preferentially accumulates in non-photosynthetic plant tissues or plants grown in the dark or under low light conditions [PMID 11029576]. It has been postulated that a Δ9'-neoxanthin isomerase may exist in spinach [PMID 10725601]; moreover, while both isomers were detected during the characterization of the tomato neoxanthin synthase, the authors deemed the isomerization unlikely to be due to the activity of the enzyme per se [PMID 11029576]. Important note on cis-to-trans isomerization for plants carotenoid biosynthesis: The carotenoid biosynthesis pathway is shown here with all its compounds in their trans configuration. Recent data suggests, however, that carotenoid biosynthesis in plants proceeds via the cis-to-trans isomerization of various carotenes during the desaturation process [PMID 11884678, 11884677, 15557094]. A number of plant enzyme with carotenoid isomerase activity have been described that can catalyze various cis-to-trans isomerization reactions exemplified by: prolycopene => all-trans-lycopene.
